Fatty acid activation in Zavarzinella formosa DSM 19928
Subsystem of EMBL GEMs Zavarzinella formosa DSM 19928, a genome-scale metabolic model of Zavarzinella formosa DSM 19928. It holds 3 reactions and 1 gene.
The model file names no subsystems; reactions are grouped by the subsystem or pathway that their identifiers have in BiGG, VMH, KEGG or MetaCyc, so a group may be only a fragment of its pathway.

1. Fatty acid  CoA ligase  hexadecanoate (FACOAL160), EC 6.2.1.3
   ATP + CoA + Hexadecanoate (n-C16:0) => AMP + Palmitoyl-CoA (n-C16:0CoA) + Diphosphate  (cytosol)
   Genes: WP_020475505.1

2. Fatty acid  CoA ligase  hexadecenoate (FACOAL161)
   ATP + CoA + Hexadecenoate (n-C16:1) => AMP + Hexadecenoyl-CoA (n-C16:1CoA) + Diphosphate  (cytosol)
   Genes: WP_020475505.1

3. Fatty acid  CoA ligase  octadecenoate (FACOAL181)
   ATP + CoA + Octadecenoate (n-C18:1) => AMP + Octadecenoyl-CoA (n-C18:1CoA) + Diphosphate  (cytosol)
   Genes: WP_020475505.1